Arginine and proline metabolism in Klebsiella pneumoniae ERR2221121
Subsystem of AGORA2 Klebsiella pneumoniae ERR2221121, a genome-scale metabolic model of Klebsiella pneumoniae ERR2221121, version 2.01. It holds 37 reactions and 47 genes.
Reactions are grouped by the subsystem they have in other AGORA2 strains.

1. 5-deoxyadenosine nuclosidase
   5-Deoxyadenosine + H2O => 5-deoxyribose + Adenine  (cytoplasm)

2. acetylglutamate kinase, EC 2.7.2.8
   N-acetyl-L-glutamate(2-) + ATP => N-acetyl-L-gamma-glutamyl phosphate(3-) + ADP  (cytoplasm)
   Genes: ERR2221121.contigs.RAST.CDS.2710

3. Trans-aconitate methyltransferase, EC 2.1.1.144
   trans-Aconitate + S-Adenosyl-L-methionine => E-3-carboxy-2-pentenedioate 6-methyl ester + S-Adenosyl-L-homocysteine  (cytoplasm)
   Genes: ERR2221121.contigs.RAST.CDS.1299

4. acetylornithine transaminase, EC 2.6.1.11
   N(2)-acetyl-L-ornithine + 2-Oxoglutarate <=> 2-acetamido-5-oxopentanoate + L-glutamate  (cytoplasm)
   Genes: ERR2221121.contigs.RAST.CDS.4143

5. glutamate 5-kinase, EC 2.7.2.11
   ATP + L-glutamate => ADP + L-Glutamate 5-phosphate  (cytoplasm)
   Genes: ERR2221121.contigs.RAST.CDS.710

6. Glutamate-5-semialdehyde dehydrogenase, reversible, EC 1.2.1.41
   L-Glutamate 5-phosphate + H+ + NADPH <=> L-Glutamate 5-semialdehyde + NADP+ + phosphate  (cytoplasm)
   Genes: ERR2221121.contigs.RAST.CDS.711

7. Adenosylmethionine Decarboxylase, EC 4.1.1.50
   S-Adenosyl-L-methionine + H+ => S-Adenosylmethioninamine + CO2  (cytoplasm)
   Genes: ERR2221121.contigs.RAST.CDS.1978

8. allophanate hydrolase, EC 3.5.1.54
   Allophanate + H2O + 3 H+ => 2 CO2 + 2 Ammonium  (cytoplasm)
   Genes: ERR2221121.contigs.RAST.CDS.2825 and ERR2221121.contigs.RAST.CDS.2826

9. amidase, EC 3.5.1.4
   4-Guanidinobutanamide + H2O => 4-Guanidinobutanoate + Ammonium  (cytoplasm)
   Genes: ERR2221121.contigs.RAST.CDS.358 or ERR2221121.contigs.RAST.CDS.772 or ERR2221121.contigs.RAST.CDS.2885

10. amidase, EC 3.5.1.4
   H2O + 2-Phenylacetamide => Ammonium + phenylacetate  (cytoplasm)
   Genes: ERR2221121.contigs.RAST.CDS.772 or ERR2221121.contigs.RAST.CDS.358 or ERR2221121.contigs.RAST.CDS.2885

11. amidase, EC 3.5.1.4
   Acetamide + H2O => Acetate + Ammonium  (cytoplasm)
   Genes: ERR2221121.contigs.RAST.CDS.772 or ERR2221121.contigs.RAST.CDS.358 or ERR2221121.contigs.RAST.CDS.2885

12. amidase, EC 3.5.1.4
   Acrylamide + H2O => acrylate + Ammonium  (cytoplasm)
   Genes: ERR2221121.contigs.RAST.CDS.2885 or ERR2221121.contigs.RAST.CDS.772 or ERR2221121.contigs.RAST.CDS.358

13. arginine decarboxylase, EC 4.1.1.19
   L-arginine + H+ => agmatinium(2+) + CO2  (cytoplasm)
   Genes: ERR2221121.contigs.RAST.CDS.539

14. agmatinase, EC 3.5.3.11
   agmatinium(2+) + H2O => Putrescine + Urea  (cytoplasm)
   Genes: ERR2221121.contigs.RAST.CDS.540

15. Putrescine Transaminase, EC 2.6.1.29
   2-Oxoglutarate + Putrescine => 4-Aminobutanal + L-glutamate  (cytoplasm)
   Genes: ERR2221121.contigs.RAST.CDS.1793

16. urease, EC 3.5.1.5
   H2O + 2 H+ + Urea => CO2 + 2 Ammonium  (cytoplasm)
   Genes: (ERR2221121.contigs.RAST.CDS.4510 and ERR2221121.contigs.RAST.CDS.4509 and ERR2221121.contigs.RAST.CDS.4511) or (ERR2221121.contigs.RAST.CDS.4508 and ERR2221121.contigs.RAST.CDS.4506 and ERR2221121.contigs.RAST.CDS.4512 and ERR2221121.contigs.RAST.CDS.4507)

17. Arginine succinyltransferase, EC 2.3.1.109
   L-arginine + Succinyl-CoA => CoA + H+ + N2-Succinyl-L-arginine  (cytoplasm)
   Genes: ERR2221121.contigs.RAST.CDS.3869 or ERR2221121.contigs.RAST.CDS.934

18. Succinylarginine dihydrolase, EC 2.6.1.69
   2 H2O + 2 H+ + N2-Succinyl-L-arginine => CO2 + 2 Ammonium + N2-Succinyl-L-ornithine  (cytoplasm)
   Genes: ERR2221121.contigs.RAST.CDS.932 or ERR2221121.contigs.RAST.CDS.3867

19. Succinylornithine transaminase, EC 2.6.1.81
   2-Oxoglutarate + N2-Succinyl-L-ornithine => L-glutamate + N2-Succinyl-L-glutamate 5-semialdehyde  (cytoplasm)
   Genes: ERR2221121.contigs.RAST.CDS.935 or ERR2221121.contigs.RAST.CDS.3870

20. Succinylglutamic semialdehyde dehydrogenase, EC 1.2.1.71
   H2O + NAD+ + N2-Succinyl-L-glutamate 5-semialdehyde => 2 H+ + NADH + N2-Succinyl-L-glutamate  (cytoplasm)
   Genes: ERR2221121.contigs.RAST.CDS.3868 or ERR2221121.contigs.RAST.CDS.933

21. Succinylglutamate desuccinylase, EC 3.5.1.96
   H2O + N2-Succinyl-L-glutamate => L-glutamate + Succinate  (cytoplasm)
   Genes: ERR2221121.contigs.RAST.CDS.931 or ERR2221121.contigs.RAST.CDS.3866

22. L-Erythro-4-Hydroxyglutamate:2-Oxoglutarate Aminotransferase, EC 2.6.1.1
   2-Oxoglutarate + erythro-4-hydroxy-L-glutamate(1-) => 4-hydroxy-2-oxoglutarate(2-) + L-glutamate  (cytoplasm)
   Genes: ERR2221121.contigs.RAST.CDS.791 or ERR2221121.contigs.RAST.CDS.2368 or ERR2221121.contigs.RAST.CDS.869 or ERR2221121.contigs.RAST.CDS.792 or ERR2221121.contigs.RAST.CDS.3939

23. 2-dehydro-3-deoxy-phosphogluconate aldolase, EC 4.1.2.14
   4-hydroxy-2-oxoglutarate(2-) <=> glyoxylate + Pyruvate  (cytoplasm)
   Genes: (ERR2221121.contigs.RAST.CDS.4962 or ERR2221121.contigs.RAST.CDS.1412) and ERR2221121.contigs.RAST.CDS.4962

24. gamma-glutamyl-gamma aminobutyric acid dehydrogenase, EC 1.2.1.-
   gamma-glutamyl-gamma-butyraldehyde + H2O + NADP+ <=> gamma-glutamyl-gamma aminobutyric acid + 2 H+ + NADPH  (cytoplasm)
   Genes: ERR2221121.contigs.RAST.CDS.2194

25. Gamma-glutamyl-gamma aminobutyric acid dehydrogenase, NAD, EC 1.2.1.-
   gamma-glutamyl-gamma-butyraldehyde + H2O + NAD+ <=> gamma-glutamyl-gamma aminobutyric acid + 2 H+ + NADH  (cytoplasm)
   Genes: ERR2221121.contigs.RAST.CDS.2194

26. methylthioadenosine nucleosidase, EC 3.2.2.16
   5-Methylthioadenosine + H2O => 5-Methylthio-D-ribose + Adenine  (cytoplasm)
   Genes: ERR2221121.contigs.RAST.CDS.2030 and ERR2221121.contigs.RAST.CDS.2030

27. 5-methylthioribose kinase, EC 2.7.1.100
   5-Methylthio-D-ribose + ATP => 5-Methylthio-5-deoxy-D-ribose 1-phosphate + ADP + H+  (cytoplasm)
   Genes: ERR2221121.contigs.RAST.CDS.2919

28. 5-Methylthioribose-1-Phosphate Isomerase, EC 5.3.1.23
   5-Methylthio-5-deoxy-D-ribose 1-phosphate <=> 5-Methylthio-5-deoxy-D-ribulose 1-phosphate  (cytoplasm)
   Genes: ERR2221121.contigs.RAST.CDS.2918

29. 5-Methylthio-5-Deoxy-D-Ribulose 1-Phosphate Dehydratase, EC 4.2.1.109
   5-Methylthio-5-deoxy-D-ribulose 1-phosphate => 2,3-diketo-5-methylthio-1-phosphopentane + H2O  (cytoplasm)
   Genes: ERR2221121.contigs.RAST.CDS.2910

30. L-ProlineNADP+ 5-oxidoreductase, EC 1.5.1.2
   NADP+ + L-proline <=> 1-Pyrroline-5-carboxylate + 2 H+ + NADPH  (cytoplasm)
   Genes: ERR2221121.contigs.RAST.CDS.2483

31. L-ProlineNAD+ 5-Oxidoreductase, EC 1.5.1.2, 1.5.99.8
   NAD+ + L-proline => 1-Pyrroline-5-carboxylate + 2 H+ + NADH  (cytoplasm)
   Genes: ERR2221121.contigs.RAST.CDS.2483

32. Proline Dehydrogenase, EC 1.5.-.-, 1.5.99.8
   FAD + L-proline => 1-Pyrroline-5-carboxylate + FADH2 + H+  (cytoplasm)
   Genes: ERR2221121.contigs.RAST.CDS.2168

33. Proline dehydrogenase (trans-4-Hydroxy-L-proline), EC 1.5.99.8
   trans-4-hydroxy-L-proline + FAD <=> L-1-Pyrroline-3-hydroxy-5-carboxylate + FADH2 + H+  (cytoplasm)
   Genes: ERR2221121.contigs.RAST.CDS.2168

34. Glutathionylspermidine amidase, EC 3.5.1.78
   Glutathionylspermidine + H2O => Reduced glutathione + Spermidine  (cytoplasm)
   Genes: ERR2221121.contigs.RAST.CDS.4564

35. Glutathionylspermidine synthetase, EC 6.3.1.8
   ATP + Reduced glutathione + Spermidine => ADP + Glutathionylspermidine + H+ + phosphate  (cytoplasm)
   Genes: ERR2221121.contigs.RAST.CDS.4564

36. Spermidine acetyltransferase, EC 2.3.1.57
   Acetyl-CoA + Spermidine => N(1)-acetylspermidinium(2+) + CoA + H+  (cytoplasm)
   Genes: ERR2221121.contigs.RAST.CDS.1226

37. Spermidine acetyltransferase (N8), EC 2.3.1.57, 2.6.1.29
   Acetyl-CoA + Spermidine => CoA + H+ + N(8)-acetylspermidinium(2+)  (cytoplasm)
   Genes: ERR2221121.contigs.RAST.CDS.1226